Organism: Pasteurella dagmatis ATCC 43325. Proteins placed by automatic annotation (unreviewed entries).

Sub-pathway: CDP-diacylglycerol from sn-glycerol 3-phosphate
Step 1 of 3: glycerol-3-phosphate 1-O-acyltransferase (EC 2.3.1.15). Genes: plsB (HMPREF0621_0098, C9PM74)
  sn-glycerol 3-phosphate + an acyl-CoA = a 1-acyl-sn-glycero-3-phosphate + CoA [RHEA:15325]
Step 2 of 3: 1-acylglycerol-3-phosphate O-acyltransferase (EC 2.3.1.51). Genes: plsC (HMPREF0621_1075, C9PQ01)
  a 1-acyl-sn-glycero-3-phosphate + an acyl-CoA = a 1,2-diacyl-sn-glycero-3-phosphate + CoA [RHEA:19709]
Step 3 of 3: phosphatidate cytidylyltransferase (EC 2.7.7.41). Genes: cdsA (HMPREF0621_0505, C9PND1), cdsA (HMPREF0621_0517, C9PNE3)
  a 1,2-diacyl-sn-glycero-3-phosphate + CTP + H(+) = a CDP-1,2-diacyl-sn-glycerol + diphosphate [RHEA:16229]

Pathway: CDP-diacylglycerol biosynthesis (phospholipid metabolism) in Pasteurella dagmatis ATCC 43325.
